One subsystem of phaeogem Schizocladia ischiensis, a genome-scale metabolic model of Schizocladia ischiensis: 7 reactions and 41 genes.

1. 2-Phospho-D-glycerate hydro-lyase
   2-phospho-D-glycerate <=> phosphoenolpyruvate + H2O  (cytosol)
   Genes: (S_ischiensis_contig1_610_1) or (S_ischiensis_contig10_1634_1) or (S_ischiensis_contig10_1634_1 and S_ischiensis_contig1_610_1)

2. ATP:pyruvate O2-phosphotransferase
   H+ + phosphoenolpyruvate + ADP => pyruvate + ATP  (cytosol)
   Genes: (S_ischiensis_contig15_3767_1) or (S_ischiensis_contig38_11517_1) or (S_ischiensis_contig1_613_1) or (S_ischiensis_contig25_7899_1)

3. (R)-Lactate:NAD+ oxidoreductase
   (R)-lactate + NAD+ <=> pyruvate + NADH + H+  (cytosol)
   Genes: (S_ischiensis_contig18_4603_1) or (S_ischiensis_contig6_16297_1)

4. D-Fructose 6-phosphate:D-glyceraldehyde-3-phosphate glycolaldehyde transferase
   D-erythrose 4-phosphate + D-xylulose 5-phosphate <=> β-D-fructofuranose 6-phosphate + D-glyceraldehyde 3-phosphate  (cytosol)
   Genes: (S_ischiensis_contig74_18811_1) or (S_ischiensis_contig43_12961_1) or (S_ischiensis_contig1_878_1) or (S_ischiensis_contig19_5143_1) or (S_ischiensis_contig74_18812_1) or (S_ischiensis_contig46_13417_1)

5. D-Glyceraldehyde-3-phosphate:NAD+ oxidoreductase(phosphorylating)
   D-glyceraldehyde 3-phosphate + phosphate + NAD+ <=> H+ + 3-phospho-D-glyceroyl phosphate + NADH  (cytosol)
   Genes: (S_ischiensis_contig28_8547_1) or (S_ischiensis_contig28_8585_1) or (S_ischiensis_contig26_8070_1) or (S_ischiensis_contig14_3355_1) or (S_ischiensis_contig41_12563_1) or (S_ischiensis_contig108_1924_1)

6. ATP:3-phospho-D-glycerate 1-phosphotransferase
   3-phospho-D-glycerate + ATP <=> 3-phospho-D-glyceroyl phosphate + ADP  (cytosol)
   Genes: (S_ischiensis_contig105_1848_1 and S_ischiensis_contig38_11646_1) or (S_ischiensis_contig1_1027_1 and S_ischiensis_contig1_93_1) or (S_ischiensis_contig9_20834_1) or (S_ischiensis_contig38_11646_1) or (S_ischiensis_contig105_1848_1) or (S_ischiensis_contig1_93_1) or (S_ischiensis_contig24_7540_1) or (S_ischiensis_contig1_1027_1) or (S_ischiensis_contig62_17056_1) or (S_ischiensis_contig24_7539_1) or (S_ischiensis_contig2_5182_1) or (S_ischiensis_contig24_7539_1 and S_ischiensis_contig24_7540_1) or (S_ischiensis_contig3_9115_1 and S_ischiensis_contig78_19127_1)

7. 2-Phospho-D-glycerate 2,3-phosphomutase
   2-phospho-D-glycerate <=> 3-phospho-D-glycerate  (cytosol)
   Genes: (S_ischiensis_contig3_9369_1) or (S_ischiensis_contig24_7584_1) or (S_ischiensis_contig56_15667_1) or (S_ischiensis_contig78_19143_1) or (S_ischiensis_contig71_18492_1) or (S_ischiensis_contig49_13891_1) or (S_ischiensis_contig21_6406_1) or (S_ischiensis_contig87_20241_1) or (S_ischiensis_contig3_8999_1) or (S_ischiensis_contig1_750_1)

Genes: S_ischiensis_contig1_610_1, S_ischiensis_contig10_1634_1, S_ischiensis_contig74_18811_1, S_ischiensis_contig43_12961_1, S_ischiensis_contig1_878_1, S_ischiensis_contig19_5143_1, S_ischiensis_contig74_18812_1, S_ischiensis_contig46_13417_1, S_ischiensis_contig3_9369_1, S_ischiensis_contig24_7584_1, S_ischiensis_contig56_15667_1, S_ischiensis_contig78_19143_1, S_ischiensis_contig71_18492_1, S_ischiensis_contig49_13891_1, S_ischiensis_contig21_6406_1, S_ischiensis_contig87_20241_1, S_ischiensis_contig3_8999_1, S_ischiensis_contig1_750_1, S_ischiensis_contig18_4603_1, S_ischiensis_contig6_16297_1, S_ischiensis_contig28_8547_1, S_ischiensis_contig28_8585_1, S_ischiensis_contig26_8070_1, S_ischiensis_contig14_3355_1, S_ischiensis_contig41_12563_1, S_ischiensis_contig108_1924_1, S_ischiensis_contig15_3767_1, S_ischiensis_contig38_11517_1, S_ischiensis_contig1_613_1, S_ischiensis_contig25_7899_1, S_ischiensis_contig105_1848_1, S_ischiensis_contig38_11646_1, S_ischiensis_contig1_1027_1, S_ischiensis_contig1_93_1, S_ischiensis_contig9_20834_1, S_ischiensis_contig24_7540_1, S_ischiensis_contig62_17056_1, S_ischiensis_contig24_7539_1, S_ischiensis_contig2_5182_1, S_ischiensis_contig3_9115_1, S_ischiensis_contig78_19127_1

Subsystem: superpathway of glucose and xylose degradation